Organism: Clostridium manihotivorum. Proteins placed by automatic annotation (unreviewed entries).

Sub-pathway: S-adenosylmethioninamine from S-adenosyl-L-methionine
Step 1 of 1: adenosylmethionine decarboxylase (EC 4.1.1.50). Genes: speH (C1I91_09560, A0A3R5QXN7)
  S-adenosyl-L-methionine + H(+) = S-adenosyl 3-(methylsulfanyl)propylamine + CO2 [RHEA:15981]

Pathway: S-adenosylmethioninamine biosynthesis (amine and polyamine biosynthesis) in Clostridium manihotivorum.
